CTP biosynthesis via de novo pathway in Pseudoloma neurophilia

Class: Pyrimidine metabolism. Proteins placed by automatic annotation (unreviewed entries).

Sub-pathway: CTP from UDP
Step 2 of 2: CTP synthase (glutamine hydrolyzing) (EC 6.3.4.2). Genes: M153_2460003419 (A0A0R0LYW9)
  UTP + L-glutamine + ATP + H2O = CTP + L-glutamate + ADP + phosphate + 2 H(+) [RHEA:26426]
